# Protein biosynthesis > organelle machinery > mitochondrial ribosome > large ribosomal subunit proteome > component mtRPL14

Organism: Oryza alta
Source: MapMan bin assignment (PLAZA 5.0)

Genes assigned to this bin (3):
- GWHGAZTO015905
- GWHGAZTO066677
- GWHGAZTO067723

Identifier: 17.7.1.1.13
Parent bin: Protein biosynthesis > organelle machinery > mitochondrial ribosome > large ribosomal subunit proteome
